Type V secretion system in Pantoea ananatis LMG 20103

Genome GCF_000025405.2 (Gammaproteobacteria); 3 of 4 orthologous groups present.

- FhaC, Two-partner (type Vb) secretion system  protein, HlyB/FhaC/ShlB/HecB family (COG2831): PANA_RS04675 (WP_041457499.1, 554 aa)
- TamB, Autotransporter translocation and assembly protein TamB (COG2911): PANA_RS17810 (WP_013027379.1, 1255 aa)
- EstA, Secreted esterase EstA, contains T5SS autotransporter beta-barrel domain (COG5571): PANA_RS21390 (WP_013028045.1, 659 aa)
Not found in this genome: Hia (COG5295)
